Clusters of the STRING functional association network
Organism: Pneumocystis jirovecii RU7

TP53 Regulates Transcription of Genes Involved in Cytochrome C Release, and Proton-transporting ATP synthase complex assembly: T551_03472, T551_02882, T551_02459, T551_02105, T551_01014, T551_01159, T551_00654
Proteasome assembly, and Cytoplasmic translation: T551_03259, T551_03042, T551_00896, T551_00540, T551_00593
Mixed, incl. Dsc E3 ubiquitin ligase complex, and DNA helicase complex: T551_03616, T551_03560, T551_03478, T551_03383, T551_02812, T551_02670, T551_02565, T551_02146, T551_01875, T551_01971, T551_01708, T551_00369, T551_00544, T551_00068
Dsc E3 ubiquitin ligase complex: T551_03616, T551_03383, T551_02670, T551_01875, T551_00544
Mixed, incl. DNA helicase complex, and Proteasome regulatory particle assembly: T551_03560, T551_02565, T551_02146, T551_01971, T551_01708, T551_00369
Mixed, incl. Histidine phosphatase superfamily, clade-1, and Amino acid transport across the plasma membrane: T551_03636, T551_03116, T551_02289, T551_01964, T551_00003
Mixed, incl. Mitotic spindle pole body, and Transmembrane transporter activity: T551_03357, T551_02898, T551_02430, T551_01562, T551_01297
Regulation of APC/C activators between G1/S and early anaphase, and Microtubule-based movement: T551_03647, T551_03545, T551_03411, T551_03332, T551_03117, T551_02955, T551_03052, T551_03072, T551_02867, T551_02771, T551_02590, T551_02124, T551_02165, T551_02185, T551_01895, T551_02025, T551_02049, T551_01677, T551_01715, T551_01836, T551_01488, T551_01627, T551_01222, T551_01237, T551_01305, T551_00987, T551_00986, T551_01046, T551_01048, T551_01094, T551_01073, T551_00633, T551_00643, T551_00642, T551_00706, T551_00793, T551_00377, T551_00265
Regulation of APC/C activators between G1/S and early anaphase, and Cyclin, C-terminal domain: T551_03647, T551_03545, T551_03411, T551_03332, T551_03117, T551_03072, T551_02867, T551_02590, T551_02124, T551_02165, T551_01895, T551_02049, T551_01677, T551_01715, T551_01488, T551_01627, T551_01222, T551_01237, T551_00987, T551_00986, T551_01046, T551_01048, T551_01094, T551_01073, T551_00643, T551_00642, T551_00793, T551_00377
Regulation of APC/C activators between G1/S and early anaphase: T551_03545, T551_03117, T551_02867, T551_02590, T551_02124, T551_02165, T551_01895, T551_01677, T551_01488, T551_01222, T551_00987, T551_00986, T551_01046, T551_00643, T551_00642, T551_00793, T551_00377
Metaphase/anaphase transition of cell cycle, and Protein K11-linked ubiquitination: T551_02867, T551_02165, T551_01677, T551_01488, T551_00986, T551_00643, T551_00642
Inactivation of APC/C via direct inhibition of the APC/C complex: T551_03117, T551_02590, T551_01222, T551_00987, T551_00377
Mixed, incl. Cell cycle G2/M phase transition, and Polo-like kinase mediated events: T551_03647, T551_03411, T551_03332, T551_03072, T551_02049, T551_01715, T551_01627, T551_01237, T551_01048, T551_01094, T551_01073
Polo-like kinase mediated events, and Cell cycle G2/M phase transition: T551_03072, T551_01715, T551_01237, T551_01094, T551_01073
Cytoplasmic microtubule, and Minus-end-directed microtubule motor activity: T551_02955, T551_03052, T551_02771, T551_02185, T551_02025, T551_01836, T551_01305, T551_00633, T551_00706, T551_00265
Cytoplasmic microtubule: T551_02955, T551_02771, T551_02025, T551_01836, T551_00265
Protein polyubiquitination, and Protein sumoylation: T551_03633, T551_03141, T551_02954, T551_03048, T551_03076, T551_02933, T551_02650, T551_02709, T551_02757, T551_02458, T551_02280, T551_02349, T551_02406, T551_02401, T551_02304, T551_02213, T551_02210, T551_01913, T551_01944, T551_02041, T551_01736, T551_01748, T551_01800, T551_01580, T551_01593, T551_01256, T551_01148, T551_00768, T551_00831, T551_00847, T551_00873, T551_00384, T551_00392, T551_00063, T551_00108, T551_00213
Ubiquitin-like protein conjugating enzyme activity, and E3 ubiquitin ligases ubiquitinate target proteins: T551_03141, T551_03048, T551_03076, T551_02650, T551_02709, T551_02280, T551_02401, T551_02304, T551_02213, T551_01944, T551_02041, T551_01736, T551_01748, T551_01593, T551_01256, T551_01148, T551_00768, T551_00831, T551_00847, T551_00873, T551_00384, T551_00392, T551_00063, T551_00108, T551_00213
Ubiquitin conjugating enzyme activity, and E3 ubiquitin ligases ubiquitinate target proteins: T551_03076, T551_02304, T551_01944, T551_02041, T551_01736, T551_01748, T551_01593, T551_00768, T551_00847, T551_00873, T551_00384, T551_00392, T551_00108, T551_00213
Protein K63-linked ubiquitination, and HULC complex: T551_03076, T551_01736, T551_00768, T551_00392, T551_00213
Ubiquitin-conjugating enzyme, active site, and Stabilization of p53: T551_01748, T551_01593, T551_00847, T551_00384, T551_00108
SUMO is transferred from E1 to E2 (UBE2I, UBC9), and SUMO ligase activity: T551_03141, T551_02650, T551_02709, T551_02280, T551_01256, T551_01148, T551_00831
HECT domain, and Zinc finger, UBR-type: T551_02933, T551_02757, T551_02349, T551_01913, T551_01800
Mixed, incl. Peptidase C19, ubiquitin carboxyl-terminal hydrolase, and Polysome binding: T551_03569, T551_03334, T551_02712, T551_02204, T551_02212, T551_01793, T551_01794, T551_01644, T551_01198, T551_01396, T551_00960, T551_01024, T551_00677, T551_00891, T551_00470, T551_00487
Peptidase C19, ubiquitin carboxyl-terminal hydrolase, and Polysome binding: T551_03569, T551_02712, T551_02204, T551_01644, T551_01198, T551_01396, T551_00960, T551_01024, T551_00891, T551_00470, T551_00487
Peptidase C19, ubiquitin carboxyl-terminal hydrolase, and Sterile alpha motif.: T551_03569, T551_02712, T551_01198, T551_00960, T551_00891, T551_00487
Mixed, incl. Arrestin C-terminal-like domain, and Protein K11-linked deubiquitination: T551_03334, T551_02212, T551_01793, T551_01794, T551_00677
SPX domain, and Cyclin PHO80-like: T551_03747, T551_03407, T551_03024, T551_02685, T551_02272, T551_01152, T551_00702, T551_00197, T551_00248, T551_00260
SPX domain, and Traversing start control point of mitotic cell cycle: T551_03407, T551_03024, T551_02685, T551_02272, T551_01152
Ubiquitin-dependent ERAD pathway, and Domain present in ubiquitin-regulatory proteins: T551_03601, T551_03459, T551_03185, T551_03228, T551_02824, T551_02515, T551_02338, T551_02387, T551_02253, T551_01832, T551_01546, T551_01261, T551_00991, T551_00709, T551_00764, T551_00821, T551_00830, T551_00892, T551_00370, T551_00562, T551_00036, T551_00113
UBX domain, and KEAP1-NFE2L2 pathway: T551_03185, T551_03228, T551_02824, T551_02515, T551_02338, T551_01832, T551_01261, T551_00991, T551_00709, T551_00821, T551_00830, T551_00892, T551_00113
Mixed, incl. RQC complex, and U-box domain: T551_03228, T551_02824, T551_02515, T551_02338, T551_01832, T551_00892
UBA-like domain, and UBX domain: T551_03185, T551_00991, T551_00821, T551_00830, T551_00113
Derlin, and Sel1-like repeat: T551_03601, T551_01546, T551_00370, T551_00562, T551_00036
COP9 signalosome, and Cul4-RING E3 ubiquitin ligase complex: T551_03113, T551_02637, T551_02556, T551_02358, T551_02180, T551_02031, T551_01564, T551_01220, T551_01221, T551_01406, T551_00615, T551_00530
COP9 signalosome, and Cul4-RING E3 ubiquitin ligase complex: T551_03113, T551_02358, T551_02031, T551_01564, T551_01221, T551_01406, T551_00530
Heat shock protein binding, and Chaperone binding: T551_03289, T551_03316, T551_03348, T551_03360, T551_03118, T551_03158, T551_03205, T551_03062, T551_02786, T551_02817, T551_02833, T551_02904, T551_02634, T551_02687, T551_02059, T551_02130, T551_02160, T551_02256, T551_01933, T551_01956, T551_01949, T551_01682, T551_01830, T551_01827, T551_01469, T551_01614, T551_01633, T551_01643, T551_01196, T551_01258, T551_01268, T551_01286, T551_01409, T551_00979, T551_01042, T551_01039, T551_01128, T551_00619, T551_05054, T551_00725, T551_00774, T551_00800, T551_00868, T551_00431, T551_00161, T551_00211, T551_00228, PIM1
MAPK signaling pathway - yeast, and Actomyosin structure organization: T551_03547, T551_03566, T551_03572, T551_03594, T551_03497, T551_03493, T551_03115, T551_03133, T551_03007, T551_02797, T551_02909, T551_02672, T551_02743, T551_02516, T551_02557, T551_02552, T551_02571, T551_02367, T551_02386, T551_02407, T551_02070, T551_02138, T551_02174, T551_02240, T551_01873, T551_02004, T551_02045, T551_01492, T551_01540, T551_01542, T551_01638, T551_01658, T551_01292, T551_01287, T551_01324, T551_01407, T551_00962, T551_00958, T551_00973, T551_00999, T551_01021, T551_00632, T551_00499, T551_00524, T551_00172, T551_00227, T551_00270, T551_00283
Protein refolding, and DnaJ domain: T551_03289, T551_03360, T551_03118, T551_03158, T551_03205, T551_03062, T551_02786, T551_02817, T551_02833, T551_02904, T551_02634, T551_02687, T551_02059, T551_02130, T551_02160, T551_01933, T551_01956, T551_01949, T551_01682, T551_01830, T551_01827, T551_01614, T551_01196, T551_01258, T551_01268, T551_01409, T551_00979, T551_01042, T551_00619, T551_00800, T551_00868, T551_00161, T551_00228, PIM1
Protein refolding, and DnaJ domain: T551_03289, T551_03360, T551_03158, T551_03062, T551_02786, T551_02817, T551_02833, T551_02904, T551_02634, T551_02687, T551_02059, T551_02130, T551_02160, T551_01956, T551_01949, T551_01682, T551_01830, T551_01827, T551_01614, T551_01258, T551_01268, T551_01409, T551_00979, T551_00619, T551_00800, T551_00868, T551_00161, T551_00228, PIM1
